Pathway: Tryptophan metabolism - Gloeomargaritales cyanobacterium VI4D9
KEGG pathway gcy00380
Organism: Gloeomargaritales cyanobacterium VI4D9 (Prokaryotes > Bacteria > Cyanobacteriota > unclassified Gloeomargaritales)
Projected from a reference pathway through KEGG orthologs, so not all of it need apply to this organism.
Only part of this genome's gene assignments is listed here.
Class: Metabolism > Amino acid metabolism

## Reactions
2-Oxoadipate => Glutaryl-CoA. 2-Oxoadipate + CoA + NAD+ <=> Glutaryl-CoA + CO2 + NADH + H+ (R01933, EC 1.2.1.-). Catalysed by dihydrolipoyl dehydrogenase: lpdA (LQF76_03395).
